Organism: Kaistella treverensis. Proteins placed by automatic annotation (unreviewed entries).

Sub-pathway: CMP-3-deoxy-D-manno-octulosonate from 3-deoxy-D-manno-octulosonate and CTP
Step 1 of 1: 3-deoxy-manno-octulosonate cytidylyltransferase (EC 2.7.7.38). Genes: kdsB (SAMN05421638_0407, A0A1I3JVL0)
  3-deoxy-alpha-D-manno-oct-2-ulosonate + CTP = CMP-3-deoxy-beta-D-manno-octulosonate + diphosphate [RHEA:23448]

Pathway: CMP-3-deoxy-D-manno-octulosonate biosynthesis (nucleotide-sugar biosynthesis) in Kaistella treverensis.
